Organism: Glutamicibacter soli. Proteins placed by automatic annotation (unreviewed entries).

Sub-pathway: GMP from XMP (L-Gln route)
Step 1 of 1: GMP synthase (glutamine-hydrolyzing) (EC 6.3.5.2). Genes: guaA (C1H84_03535, A0A365YNU6)
  XMP + L-glutamine + ATP + H2O = GMP + L-glutamate + AMP + diphosphate + 2 H(+) [RHEA:11680]

Pathway: GMP biosynthesis (purine metabolism) in Glutamicibacter soli.
